IAA biosynthesis VI (via indole-3-acetamide)

Organism: Amborella trichopoda
Source: Plant Reactome R-ATR-1119388; GO: obsolete indoleacetic acid biosynthetic process via tryptophan (GO:0009848)

Inferred computationally, by protein orthology, from the curated rice pathway; names of forms and residue numbers follow that pathway's proteins.

Parent pathway: Hormone signaling, transport, and metabolism

Steps:

Step 1: indole acetamide hydrolase/amidase
indole-3-acetamide + H2O → IAA + NH3
Compartment: cytosol
Catalyst: AMI1, amidase activity (EC 3.5.1.4)
Where:
  IAA = indole-3-acetic acid

Participating genes (1): AMI1